EMBL GEMs Methylobacillus glycogenes JCM 2850: Pentose phosphate pathway
Organism: Methylobacillus glycogenes JCM 2850
11 reactions and 9 genes.
The model file names no subsystems; reactions are grouped by the subsystem or pathway that their identifiers have in BiGG, VMH, KEGG or MetaCyc, so a group may be only a fragment of its pathway.

- NADP+ + Beta D glucose 6 phosphate -> 6-phospho-D-glucono-1,5-lactone + H+ + NADPH in the cytosol. Beta-D-Glucose-6-phosphate NADP+ 1-oxoreductase (EC 1.1.1.49), no gene assigned.
- D-Glucose 6-phosphate + NADP+ <-> 6-phospho-D-glucono-1,5-lactone + H+ + NADPH in the cytosol. Glucose 6-phosphate dehydrogenase (EC 1.1.1.49), no gene assigned.
- 6-phospho-D-glucono-1,5-lactone + H2O -> 6-Phospho-D-gluconate + H+ in the cytosol. 6-phosphogluconolactonase (EC 3.1.1.31), encoded by WP_081774913.1.
- 6-Phospho-D-gluconate -> 2-Dehydro-3-deoxy-D-gluconate 6-phosphate + H2O in the cytosol. 6-phosphogluconate dehydratase (EC 4.2.1.12), encoded by WP_025869252.1 or WP_025870527.1.
- 2-Dehydro-3-deoxy-D-gluconate 6-phosphate -> Glyceraldehyde 3-phosphate + Pyruvate in the cytosol. 2-dehydro-3-deoxy-phosphogluconate aldolase (EC 4.1.2.55), no gene assigned.
- Glyceraldehyde 3-phosphate + Sedoheptulose 7-phosphate <-> D-Erythrose 4-phosphate + D-Fructose 6-phosphate in the cytosol. Transaldolase (EC 2.2.1.2), encoded by WP_025869625.1.
- D-Erythrose 4-phosphate + D-Xylulose 5-phosphate <-> D-Fructose 6-phosphate + Glyceraldehyde 3-phosphate in the cytosol. Transketolase (EC 2.2.1.1), encoded by WP_025870286.1.
- Alpha-D-Ribose 5-phosphate + D-Xylulose 5-phosphate <-> Glyceraldehyde 3-phosphate + Sedoheptulose 7-phosphate in the cytosol. Transketolase (EC 2.2.1.1), encoded by WP_025870286.1.
- 6-Phospho-D-gluconate + NADP+ -> CO2 + NADPH + D-Ribulose 5-phosphate in the cytosol. Phosphogluconate dehydrogenase (EC 1.1.1.44), encoded by WP_025869439.1.
- D-Ribulose 5-phosphate <-> D-Xylulose 5-phosphate in the cytosol. Ribulose 5-phosphate 3-epimerase (EC 5.1.3.1), encoded by WP_025869995.1.
- Alpha-D-Ribose 5-phosphate <-> D-Ribulose 5-phosphate in the cytosol. Ribose-5-phosphate isomerase (EC 5.3.1.6), encoded by WP_025869479.1 or WP_025871477.1.